Helicobacter pylori F90
=======================

Carbohydrate-active enzymes of this genome, by CAZy family (locus or protein name [GenBank protein]).
Taxonomy ID: 210
Lineage: cellular organisms; Bacteria; Pseudomonadati; Campylobacterota; Epsilonproteobacteria; Campylobacterales; Helicobacteraceae; Helicobacter
Glycoside Hydrolases (GH) in 4 proteins; GlycosylTransferases (GT) in 29 proteins; Carbohydrate Esterases (CE) in 1 proteins; Carbohydrate-Binding Modules (CBM) in 1 proteins

GH23
  HPF90_0651 [BAW67267.1]
GH23+CBM50
  HPF90_1522 [BAW68142.1]
GH24
  HPF90_0374 [BAW66986.1]
GH33
  HPF90_0586 [BAW67199.1]
GT2
  HPF90_0144 [BAW66754.1]
GT4
  HPF90_1013 (CapJ) [BAW67630.1]
GT8
  HPF90_0239 (RfaJ) (fragment) [BAW66850.1]
  HPF90_0240 (fragment) [BAW66851.1]
  HPF90_1346 [BAW67964.1]
  HPF90_0193 [BAW66804.1]
  HPF90_1082 [BAW67700.1]
GT9
  HPF90_1253 [BAW67871.1]
  HPF90_0314 [BAW66925.1]
  HPF90_0490 [BAW67102.1]
  HPF90_1165 [BAW67783.1]
GT10
  HPF90_1054 [BAW67672.1]
  HPF90_0657 (fragment) [BAW67273.1]
GT11
  HPF90_0152 (fragment) [BAW66762.1]
  HPF90_0152 (fragment) [BAW66763.1]
GT19
  HPF90_0889 [BAW67505.1]
GT25
  HPF90_0625 [BAW67239.1]
  HPF90_0626 (fragment) [BAW67240.1]
  HPF90_0829 [BAW67445.1]
  HPF90_0627 (fragment) [BAW67242.1]
  HPF90_0851 [BAW67467.1]
GT28
  HPF90_1130 (MurG) [BAW67748.1]
GT30
  HPF90_0975 [BAW67591.1]
GT51
  HPF90_0604 [BAW67218.1]
GT82
  HPF90_0250 [BAW66861.1]
GT119
  HPF90_0762 (MreB) [BAW67378.1]
  HPF90_1511 [BAW68131.1]
GT121
  HPF90_0441 [BAW67053.1]
GTnc
  HPF90_0362 (fragment) [BAW66974.1]
CE11
  HPF90_0428 (LpxC) [BAW67040.1]